Lelliottia_amnigena_S30_bc30__testmultiplegenomes_RAST_fbamodel_SEED_model (TheMEMOLab/SalmonMicrobialGenomeAtlas_SMGA): Alanine, aspartate and glutamate metabolism
Organism: Lelliottia amnigena
19 reactions and 36 genes.
The model file names no subsystems; reactions are grouped by the subsystem or pathway that their identifiers have in BiGG, VMH, KEGG or MetaCyc, so a group may be only a fragment of its pathway.

- H2O + 2 ATP + CO2 + NH3 => 2 ADP + Phosphate + 3 H+ + Carbamoylphosphate in the cytosol_0. Carbon dioxide ammonia ligase ADP forming carbamate phosphorylating (EC 6.3.4.16, 6.3.4.16-), encoded by Lelliottia_amnigena_S30_bc30__testmultiplegenomes.RAST.CDS.3151.
- 2 H2O + NADP + 1-Pyrroline-5-carboxylate <=> NADPH + L-Glutamate + H+ in the cytosol_0. S 1 pyrroline 5 carboxylate NADP plus oxidoreductase (EC 1.5.1.12), encoded by Lelliottia_amnigena_S30_bc30__testmultiplegenomes.RAST.CDS.558.
- 2-Oxoglutarate + L-Alanine <=> Pyruvate + L-Glutamate in the cytosol_0. L-Alanine:2-oxoglutarate aminotransferase (EC 2.6.1.2), encoded by Lelliottia_amnigena_S30_bc30__testmultiplegenomes.RAST.CDS.3548 or (Lelliottia_amnigena_S30_bc30__testmultiplegenomes.RAST.CDS.3611 or Lelliottia_amnigena_S30_bc30__testmultiplegenomes.RAST.CDS.3612).
- L-Glutamine + D-fructose-6-phosphate <=> L-Glutamate + D-Glucosamine phosphate in the cytosol_0. L glutamine D fructose 6 phosphate isomerase deaminating (EC 2.6.1.16), encoded by Lelliottia_amnigena_S30_bc30__testmultiplegenomes.RAST.CDS.2145.
- 2-Oxoglutarate + GABA <=> L-Glutamate + 4-Oxobutanoate in the cytosol_0. 4-Aminobutanoate:2-oxoglutarate aminotransferase (EC 2.6.1.19), encoded by Lelliottia_amnigena_S30_bc30__testmultiplegenomes.RAST.CDS.2462.
- ATP + NH3 + L-Glutamate => ADP + Phosphate + L-Glutamine + H+ in the cytosol_0. L-Glutamate:ammonia ligase (ADP-forming) (EC 6.3.1.2), encoded by Lelliottia_amnigena_S30_bc30__testmultiplegenomes.RAST.CDS.2191.
- H2O + ATP + L-Aspartate + L-Glutamine => PPi + AMP + L-Glutamate + 2 H+ + L-Asparagine in the cytosol_0. L-aspartate:L-glutamine amido-ligase (AMP-forming) (EC 6.3.5.4), encoded by Lelliottia_amnigena_S30_bc30__testmultiplegenomes.RAST.CDS.912.
- H2O + NADP + L-Glutamate <=> NADPH + NH3 + 2-Oxoglutarate + H+ in the cytosol_0. L-Glutamate:NADP+ oxidoreductase (deaminating) (EC 1.4.1.3, 1.4.1.4), encoded by (Lelliottia_amnigena_S30_bc30__testmultiplegenomes.RAST.CDS.2696 or Lelliottia_amnigena_S30_bc30__testmultiplegenomes.RAST.CDS.2695) or Lelliottia_amnigena_S30_bc30__testmultiplegenomes.RAST.CDS.2694 or Lelliottia_amnigena_S30_bc30__testmultiplegenomes.RAST.CDS.393.
- 2-Oxoglutarate + L-Aspartate <=> L-Glutamate + Oxaloacetate in the cytosol_0. L-Aspartate:2-oxoglutarate aminotransferase (EC 2.6.1.1), encoded by Lelliottia_amnigena_S30_bc30__testmultiplegenomes.RAST.CDS.3269 or Lelliottia_amnigena_S30_bc30__testmultiplegenomes.RAST.CDS.1838 or (Lelliottia_amnigena_S30_bc30__testmultiplegenomes.RAST.CDS.4695 or Lelliottia_amnigena_S30_bc30__testmultiplegenomes.RAST.CDS.1157 or Lelliottia_amnigena_S30_bc30__testmultiplegenomes.RAST.CDS.1008 or Lelliottia_amnigena_S30_bc30__testmultiplegenomes.RAST.CDS.652 or Lelliottia_amnigena_S30_bc30__testmultiplegenomes.RAST.CDS.1145 or Lelliottia_amnigena_S30_bc30__testmultiplegenomes.RAST.CDS.1009 or Lelliottia_amnigena_S30_bc30__testmultiplegenomes.RAST.CDS.1571).
- NADP + 2 L-Glutamate <=> NADPH + 2-Oxoglutarate + L-Glutamine + H+ in the cytosol_0. L-Glutamate:NADP+ oxidoreductase (transaminating) (EC 1.4.1.13), encoded by Lelliottia_amnigena_S30_bc30__testmultiplegenomes.RAST.CDS.2694 and (Lelliottia_amnigena_S30_bc30__testmultiplegenomes.RAST.CDS.2695 or Lelliottia_amnigena_S30_bc30__testmultiplegenomes.RAST.CDS.2696).
- H2O + L-Glutamine => NH3 + L-Glutamate in the cytosol_0. L-Glutamine amidohydrolase (EC 3.5.1.2, 3.5.1.38, 6.3.5.4), encoded by Lelliottia_amnigena_S30_bc30__testmultiplegenomes.RAST.CDS.4652 or Lelliottia_amnigena_S30_bc30__testmultiplegenomes.RAST.CDS.1474 or Lelliottia_amnigena_S30_bc30__testmultiplegenomes.RAST.CDS.1475.
- H2O + L-Asparagine => NH3 + L-Aspartate in the cytosol_0. L-Asparagine amidohydrolase (EC 3.5.1.1, 3.5.1.38), encoded by Lelliottia_amnigena_S30_bc30__testmultiplegenomes.RAST.CDS.398.
- H2O + O2 + L-Aspartate => NH3 + H2O2 + Oxaloacetate in the cytosol_0. L-Aspartic acid:oxygen oxidoreductase (deaminating) (EC 1.4.3.16, 1.4.3.2), encoded by Lelliottia_amnigena_S30_bc30__testmultiplegenomes.RAST.CDS.3388.
- ATP + NH3 + L-Aspartate => PPi + AMP + 2 H+ + L-Asparagine in the cytosol_0. L-Aspartate:ammonia ligase (AMP-forming) (EC 6.3.1.1, 6.3.5.4), encoded by Lelliottia_amnigena_S30_bc30__testmultiplegenomes.RAST.CDS.2165.
- ATP + L-Aspartate + Citrulline => PPi + AMP + 2 H+ + L-Argininosuccinate in the cytosol_0. L-Citrulline:L-aspartate ligase (AMP-forming) (EC 6.3.4.5), encoded by Lelliottia_amnigena_S30_bc30__testmultiplegenomes.RAST.CDS.2747.
- L-Argininosuccinate <=> L-Arginine + Fumarate in the cytosol_0. 2 Nomega L argininosuccinate arginine lyase fumarate forming (EC 4.3.2.1), encoded by Lelliottia_amnigena_S30_bc30__testmultiplegenomes.RAST.CDS.2281.
- L-Aspartate <=> NH3 + Fumarate in the cytosol_0. L-Aspartate ammonia-lyase (EC 3.5.1.38, 4.3.1.1), encoded by Lelliottia_amnigena_S30_bc30__testmultiplegenomes.RAST.CDS.1765.
- H2O + NADP + 4-Oxobutanoate => NADPH + Succinate + 2 H+ in the cytosol_0. Succinate-semialdehyde:NADP+ oxidoreductase (EC 1.2.1.16, 1.2.1.79), encoded by Lelliottia_amnigena_S30_bc30__testmultiplegenomes.RAST.CDS.2672 or Lelliottia_amnigena_S30_bc30__testmultiplegenomes.RAST.CDS.2673.
- H2O + NAD + 4-Oxobutanoate => NADH + Succinate + 2 H+ in the cytosol_0. Succinate-semialdehyde:NAD+ oxidoreductase (EC 1.2.1.16, 1.2.1.24), encoded by Lelliottia_amnigena_S30_bc30__testmultiplegenomes.RAST.CDS.1565 or Lelliottia_amnigena_S30_bc30__testmultiplegenomes.RAST.CDS.4654 or Lelliottia_amnigena_S30_bc30__testmultiplegenomes.RAST.CDS.1564.

Genes: Lelliottia_amnigena_S30_bc30__testmultiplegenomes.RAST.CDS.2672, Lelliottia_amnigena_S30_bc30__testmultiplegenomes.RAST.CDS.2673, Lelliottia_amnigena_S30_bc30__testmultiplegenomes.RAST.CDS.3388, Lelliottia_amnigena_S30_bc30__testmultiplegenomes.RAST.CDS.912, Lelliottia_amnigena_S30_bc30__testmultiplegenomes.RAST.CDS.3548, Lelliottia_amnigena_S30_bc30__testmultiplegenomes.RAST.CDS.3611, Lelliottia_amnigena_S30_bc30__testmultiplegenomes.RAST.CDS.3612, Lelliottia_amnigena_S30_bc30__testmultiplegenomes.RAST.CDS.2281, Lelliottia_amnigena_S30_bc30__testmultiplegenomes.RAST.CDS.2165, Lelliottia_amnigena_S30_bc30__testmultiplegenomes.RAST.CDS.2145, Lelliottia_amnigena_S30_bc30__testmultiplegenomes.RAST.CDS.2462, Lelliottia_amnigena_S30_bc30__testmultiplegenomes.RAST.CDS.1565, Lelliottia_amnigena_S30_bc30__testmultiplegenomes.RAST.CDS.4654, Lelliottia_amnigena_S30_bc30__testmultiplegenomes.RAST.CDS.1564, Lelliottia_amnigena_S30_bc30__testmultiplegenomes.RAST.CDS.2191, Lelliottia_amnigena_S30_bc30__testmultiplegenomes.RAST.CDS.3151, Lelliottia_amnigena_S30_bc30__testmultiplegenomes.RAST.CDS.4652, Lelliottia_amnigena_S30_bc30__testmultiplegenomes.RAST.CDS.1474, Lelliottia_amnigena_S30_bc30__testmultiplegenomes.RAST.CDS.1475, Lelliottia_amnigena_S30_bc30__testmultiplegenomes.RAST.CDS.2696, Lelliottia_amnigena_S30_bc30__testmultiplegenomes.RAST.CDS.2695, Lelliottia_amnigena_S30_bc30__testmultiplegenomes.RAST.CDS.2694, Lelliottia_amnigena_S30_bc30__testmultiplegenomes.RAST.CDS.393, Lelliottia_amnigena_S30_bc30__testmultiplegenomes.RAST.CDS.3269, Lelliottia_amnigena_S30_bc30__testmultiplegenomes.RAST.CDS.1838, Lelliottia_amnigena_S30_bc30__testmultiplegenomes.RAST.CDS.4695, Lelliottia_amnigena_S30_bc30__testmultiplegenomes.RAST.CDS.1157, Lelliottia_amnigena_S30_bc30__testmultiplegenomes.RAST.CDS.1008, Lelliottia_amnigena_S30_bc30__testmultiplegenomes.RAST.CDS.652, Lelliottia_amnigena_S30_bc30__testmultiplegenomes.RAST.CDS.1145, Lelliottia_amnigena_S30_bc30__testmultiplegenomes.RAST.CDS.1009, Lelliottia_amnigena_S30_bc30__testmultiplegenomes.RAST.CDS.1571, Lelliottia_amnigena_S30_bc30__testmultiplegenomes.RAST.CDS.2747, Lelliottia_amnigena_S30_bc30__testmultiplegenomes.RAST.CDS.398, Lelliottia_amnigena_S30_bc30__testmultiplegenomes.RAST.CDS.1765, Lelliottia_amnigena_S30_bc30__testmultiplegenomes.RAST.CDS.558